Organism: Citrus clementina
Source: MapMan bin assignment (PLAZA 5.0)

Genes assigned to this bin (1):
- LOC18050910 (acyl-acyl carrier protein thioesterase ATL3, chloroplastic)

MapMan bin: Lipid metabolism > lipid degradation > fatty acid degradation > auxiliary degradation activities > acyl-CoA thioesterase
Identifier: 5.7.3.5.4
Parent bin: Lipid metabolism > lipid degradation > fatty acid degradation > auxiliary degradation activities
